Sp_092180_xwwn targets (part 2 of 3)
Spinacia oleracea, PlantRegMap

Method: promoter scan with the factor's binding motif, no further support

Genes with the motif in their promoter, continued:
Sp_037750_gnht, Sp_197351z10479, Sp_116400_dyzh, Sp_213000_qqpj, Sp_202921z11363, Sp_163771z6780, Sp_010190_kues, Sp_021960_hxuk, Sp_156771z6298, Sp_195651z10281, Sp_208241z13463, Sp_183981z8751, Sp_208771z14872, Sp_164781z7014, Sp_156101z6247, Sp_038360_zrjt, Sp_169280_chng, Sp_208431z13926, Sp_208251z13596, Sp_034161z1323, Sp_026450_aeha, Sp_207821z12387, Sp_202931z11473, Sp_011350_afhe, Sp_162901z6719,
Sp_195641z10266, Sp_180011z8261, Sp_202531z11222, Sp_204431z11753, Sp_086500_dijk, Sp_209871z16648, Sp_168550_osxd, Sp_208041z12642, Sp_177651z8097, Sp_157361z6375, Sp_199591z10886, Sp_085700_trdy, Sp_059600_jsre, Sp_014890_uewi, Sp_202921z11390, Sp_197351z10477, Sp_091350_cjmf, Sp_208211z13262, Sp_208400_arxp, Sp_180171z8285, Sp_067300_htux, Sp_202921z11420, Sp_184121z8852, Sp_030650_smrf, Sp_208231z13410,
Sp_034161z1277, Sp_076150_qipo, Sp_167540_nhuc, Sp_189721z9450, Sp_070790_oezu, Sp_201411z11087, Sp_208851z15263, Sp_139980_ffgr, Sp_094600_ngrt, Sp_208231z13326, Sp_212871z18068, Sp_080240_hwcy, Sp_122900_mkjc, Sp_208781z14943, Sp_005351z371, Sp_008930_eryi, Sp_208391z13869, Sp_072270_dzif, Sp_098140_cyam, Sp_196100_tjuw, Sp_184141z8876, Sp_202931z11463, Sp_185030_irxh, Sp_207821z12399, Sp_071690_nyxs,
Sp_197551z10546, Sp_084300_nxga, Sp_153001z6038, Sp_131210_hggs, Sp_154450_pjhm, Sp_174021z7831, Sp_164291z6921, Sp_167271z7321, Sp_102211z3700, Sp_117420_taea, Sp_167030_ccom, Sp_088041z3110, Sp_174010_tsyx, Sp_150810_jmto, Sp_179411z8196, Sp_179411z8195, Sp_107211z3906, Sp_208801z15120, Sp_208031z12557, Sp_199581z10872, Sp_005331z193, Sp_193091z9949, Sp_112571z4250, Sp_129550_wyjs, Sp_208471z14085,
Sp_135250_sary, Sp_164291z6927, Sp_202921z11349, Sp_202921z11436, Sp_007911z456, Sp_113640_ront, Sp_208391z13826, Sp_105151z3809, Sp_135410_uier, Sp_006080_ijrw, Sp_208231z13404, Sp_208491z14122, Sp_184121z8838, Sp_066500_megm, Sp_172850_ynct, Sp_005341z270, Sp_202931z11452, Sp_171501z7599, Sp_061130_syzx, Sp_137050_hjjp, Sp_190890_sjfq, Sp_208231z13391, Sp_214211z18317, Sp_106620_cpuy, Sp_171501z7590,
Sp_107211z3896, Sp_211801z17699, Sp_111021z4155, Sp_159671z6552, Sp_161550_iucq, Sp_208241z13479, Sp_168321z7387, Sp_189731z9494, Sp_103640_nrrm, Sp_062271z2217, Sp_143540_gccf, Sp_076380_yfpj, Sp_133110_tczf, Sp_208251z13580, Sp_208451z14055, Sp_199281z10773, Sp_204370_dfhn, Sp_005351z337, Sp_180671z8368, Sp_051341z1868, Sp_107981z3988, Sp_178711z8161, Sp_215920_chnc, Sp_089910_sxcq, Sp_080150_xqgz,
Sp_203931z11647, Sp_202921z11263, Sp_208571z14417, Sp_133051z5073, Sp_208821z15161, Sp_170840_tgxn, Sp_161660_zqgd, Sp_001491z49, Sp_005331z197, Sp_207140_more, Sp_139480_opwz, Sp_173561z7790, Sp_164301z6941, Sp_208201z13203, Sp_199591z10899, Sp_104871z3799, Sp_202931z11472, Sp_174890_kiax, Sp_098370_mugh, Sp_119801z4562, Sp_208480_tswm, Sp_089580_xcna, Sp_154841z6123, Sp_062450_shtp, Sp_012600_uczs,
Sp_208261z13621, Sp_075281z2648, Sp_129790_sdim, Sp_138290_usar, Sp_146661z5704, Sp_024151z951, Sp_023600_njpc, Sp_015151z708, Sp_195811z10320, Sp_037110_jhxt, Sp_208231z13399, Sp_163020_ccys, Sp_127261z4834, Sp_164791z7035, Sp_208251z13555, Sp_183211z8670, Sp_208251z13569, Sp_062380_egqt, Sp_202921z11322, Sp_209361z16200, Sp_020950_woqn, Sp_208750_xkek, Sp_209241z15989, Sp_207821z12378, Sp_144990_xdcp,
Sp_070571z2458, Sp_207811z12263, Sp_081601z2881, Sp_152450_mrop, Sp_065990_pxds, Sp_193810_dkjg, Sp_197321z10451, Sp_208351z13760, Sp_147391z5746, Sp_212281z17895, Sp_164801z7060, Sp_133640_gdse, Sp_112780_jroi, Sp_147150_ehsq, Sp_112571z4253, Sp_188110_pffs, Sp_209241z15984, Sp_189731z9506, Sp_197351z10458, Sp_208851z15253, Sp_137361z5256, Sp_192461z9839, Sp_201421z11094, Sp_125710_zyhf, Sp_077710_wsnm,
Sp_210831z17292, Sp_005331z201, Sp_208431z13919, Sp_106240_kgmy, Sp_100981z3658, Sp_127740_kzzd, Sp_184141z8891, Sp_041120_iasz, Sp_030790_caog, Sp_127200_skuc, Sp_208231z13328, Sp_208441z13991, Sp_208851z15255, Sp_104031z3773, Sp_208971z15517, Sp_111021z4139, Sp_192481z9903, Sp_208251z13557, Sp_008680_odht, Sp_208391z13847, Sp_207821z12315, Sp_208801z15139, Sp_047340_aqug, Sp_168390_nkxx, Sp_194831z10151,
Sp_136920_axdy, Sp_183131z8597, Sp_164281z6871, Sp_208971z15534, Sp_208261z13626, Sp_207611z12198, Sp_003190_yuzg, Sp_176591z8049, Sp_149100_mndx, Sp_139800_qaxr, Sp_199571z10814, Sp_018510_mgoo, Sp_208741z14819, Sp_195990_dxiq, Sp_017040_jdwf, Sp_156540_gwyi, Sp_079240_inzw, Sp_026210_atgn, Sp_212901z18074, Sp_019570_mauz, Sp_153380_yixq, Sp_197531z10516, Sp_005351z372, Sp_084741z3000, Sp_197531z10527,
Sp_189821z9521, Sp_208041z12673, Sp_081740_ncnj, Sp_208441z13969, Sp_208481z14101, Sp_120640_cpwz, Sp_005331z225, Sp_083881z2982, Sp_117310_npsj, Sp_034161z1293, Sp_181600_gxde, Sp_202411z11215, Sp_112571z4257, Sp_208391z13872, Sp_204710_rzws, Sp_194801z10124, Sp_170790_ensg, Sp_126600_kxqn, Sp_140241z5389, Sp_166520_zwex, Sp_174021z7844, Sp_194801z10137, Sp_199581z10850, Sp_041141z1530, Sp_199581z10864,
Sp_208201z13198, Sp_209331z16146, Sp_208231z13446, Sp_113720_ihkr, Sp_208231z13390, Sp_005331z190, Sp_197531z10517, Sp_005351z290, Sp_183131z8623, Sp_193781z10005, Sp_208231z13364, Sp_171830_qhps, Sp_184001z8792, Sp_164301z6951, Sp_005351z300, Sp_089291z3140, Sp_005341z274, Sp_207640_jrfa, Sp_174970_yypf, Sp_184001z8771, Sp_092311z3266, Sp_187951z9218, Sp_163811z6792, Sp_202921z11379, Sp_207750_zroo,
Sp_208431z13915, Sp_112700_uizy, Sp_213781z18180, Sp_208821z15171, Sp_010010_hteg, Sp_192481z9885, Sp_183131z8613, Sp_055420_dfes, Sp_055071z1995, Sp_025290_xunu, Sp_199491z10791, Sp_112610_spgm, Sp_151801z5986, Sp_199110_hcyc, Sp_163530_soak, Sp_131040_omhg, Sp_056690_shae, Sp_050140_cgny, Sp_053551z1945, Sp_137280_acgk, Sp_104120_otma, Sp_043640_gfmq, Sp_068760_tkdd, Sp_164801z7075, Sp_005341z231,
Sp_189210_jeqc, Sp_213891z18207, Sp_118360_maru, Sp_184011z8804, Sp_053010_ojfd, Sp_114870_heda, Sp_120490_xjpd, Sp_120660_qakr, Sp_167271z7307, Sp_211401z17517, Sp_066210_xohp, Sp_199041z10730, Sp_085090_frof, Sp_202921z11421, Sp_167720_snop, Sp_208491z14116, Sp_164781z7012, Sp_199581z10829, Sp_183981z8747, Sp_059490_xxdd, Sp_100040_zaaz, Sp_208441z14006, Sp_140370_wuxw, Sp_171301z7565, Sp_192461z9844,
Sp_149780_cygr, Sp_141840_ofkn, Sp_184281z8897, Sp_207821z12317, Sp_205091z11883, Sp_083630_rczc, Sp_195811z10312, Sp_178520_pyyn, Sp_044910_gssw, Sp_208251z13614, Sp_208031z12568, Sp_080821z2821, Sp_062320_achz, Sp_183131z8605, Sp_039740_fjzg, Sp_208241z13467, Sp_192471z9882, Sp_019890_gtps, Sp_027510_zjch, Sp_195631z10256, Sp_179411z8207, Sp_199581z10848, Sp_164801z7104, Sp_083430_mfcf, Sp_208031z12577,
Sp_014460_ipsh, Sp_118370_wtnw, Sp_129490_udou, Sp_140900_hiso, Sp_208801z15136, Sp_127351z4853, Sp_203111z11511, Sp_207811z12247, Sp_119371z4535, Sp_202921z11291, Sp_208781z14940, Sp_184871z8939, Sp_211850_xxgd, Sp_183131z8586, Sp_209361z16202, Sp_034490_cxes, Sp_192871z9938, Sp_192451z9835, Sp_069090_remh, Sp_199601z10924, Sp_037940_gmke, Sp_021750_kuie, Sp_085781z3039, Sp_005351z319, Sp_057910_imqh,
Sp_139811z5346, Sp_049380_gnos, Sp_160931z6635, Sp_205811z11977, Sp_112571z4260, Sp_054290_uygu, Sp_173710_djci, Sp_207821z12324, Sp_035020_xejt, Sp_182121z8511, Sp_208041z12621, Sp_202931z11456, Sp_207821z12288, Sp_070410_afae, Sp_093290_ogtn, Sp_183131z8622, Sp_210521z17114, Sp_074520_sjsc, Sp_182091z8504, Sp_034161z1292, Sp_208251z13587, Sp_142301z5481, Sp_008740_hruy, Sp_164801z7045, Sp_164801z7040,
Sp_199200_sinx, Sp_198440_zxys, Sp_004450_sycq, Sp_202921z11383, Sp_146051z5672, Sp_042761z1632, Sp_171651z7648, Sp_208481z14096, Sp_171651z7656, Sp_196800_qwjx, Sp_208071z12822, Sp_189821z9520, Sp_157361z6371, Sp_151801z5990, Sp_195811z10322, Sp_152080_fohz, Sp_000770_yiis, Sp_164781z7000, Sp_202921z11273, Sp_212581z18021, Sp_154841z6145, Sp_158811z6506, Sp_003060_scgs, Sp_208820_xizj, Sp_189721z9458,
Sp_152760_uojq, Sp_148670_rpuo, Sp_126411z4794, Sp_120190_wezk, Sp_172240_xagw, Sp_090330_wkyn, Sp_001230_nsny, Sp_212141z17854, Sp_213741z18171, Sp_103580_oihw, Sp_148140_iayi, Sp_205790_jtey, Sp_204431z11759, Sp_192461z9842, Sp_190361z9615, Sp_148411z5801, Sp_200110_xash, Sp_157361z6381, Sp_153600_cpgi, Sp_163811z6823, Sp_167271z7317, Sp_081601z2876, Sp_133080_xgkz, Sp_193781z10013, Sp_164801z7109,
Sp_027020_mjsd, Sp_181300_sufe, Sp_171291z7527, Sp_043750_amkp, Sp_179931z8253, Sp_164801z7058, Sp_091510_upyf, Sp_033550_oqaz, Sp_208251z13543, Sp_208211z13233, Sp_208351z13762, Sp_171651z7616, Sp_129350_zhuh, Sp_186830_eigd, Sp_171321z7571, Sp_186501z9065, Sp_123220_fwfi, Sp_211221z17409, Sp_044661z1681, Sp_116440_utnr, Sp_189731z9478, Sp_020260_hgor, Sp_009200_nhpg, Sp_208231z13452, Sp_181351z8422,
Sp_081660_phew, Sp_207821z12402, Sp_209751z16529, Sp_130590_atax, Sp_202921z11274, Sp_208201z13209, Sp_148980_gmnt, Sp_208431z13956, Sp_016030_kxym, Sp_148411z5805, Sp_207821z12381, Sp_043021z1635, Sp_124750_mwcf, Sp_208431z13946, Sp_197351z10461, Sp_202921z11323, Sp_205711z11959, Sp_054590_ituy, Sp_098441z3547, Sp_018841z810, Sp_195651z10275, Sp_028520_onti, Sp_208981z15538, Sp_189821z9527, Sp_116541z4444,
Sp_141400_kxae, Sp_005351z353, Sp_208731z14818, Sp_207821z12420, Sp_196260_skci, Sp_127831z4867, Sp_092311z3280, Sp_005351z361, Sp_030780_dwph, Sp_137361z5254, Sp_111580_xngn, Sp_171651z7638, Sp_187941z9188, Sp_006411z406, Sp_141180_yzkx, Sp_208391z13813, Sp_086010_wpnh, Sp_208031z12558, Sp_141730_smkp, Sp_165720_otsh, Sp_164781z7011, Sp_208630_scas, Sp_157361z6384, Sp_214401z18367, Sp_035600_dzhr,
Sp_208111z12889, Sp_199571z10803, Sp_208351z13757, Sp_208211z13235, Sp_025470_torf, Sp_164801z7049, Sp_169030_zxyr, Sp_216440_ueke, Sp_172031z7688, Sp_005331z210, Sp_093570_jahx, Sp_034161z1255, Sp_171501z7604, Sp_184140_ttrp, Sp_038410_dyyk, Sp_086550_yupm, Sp_180181z8305, Sp_215281z18495, Sp_198400_ifdq, Sp_190411z9650, Sp_208231z13297, Sp_051780_hzfq, Sp_170540_owrx, Sp_184001z8790, Sp_210921z17313,
Sp_005351z338, Sp_024731z964, Sp_068070_suto, Sp_040131z1504, Sp_174031z7872, Sp_153921z6084, Sp_034161z1266, Sp_153501z6056, Sp_063090_jhxo, Sp_207821z12353, Sp_172951z7749, Sp_204421z11747, Sp_199041z10739, Sp_171291z7543, Sp_203981z11667, Sp_122251z4637, Sp_020380_qzez, Sp_208971z15528, Sp_034161z1259, Sp_205091z11890, Sp_207441z12166, Sp_195090_hckf, Sp_096910_mtsj, Sp_165841z7194, Sp_023540_uhkk,
Sp_164301z6939, Sp_109310_tnui, Sp_080170_gawt, Sp_068340_ntnx, Sp_213550_ears, Sp_159050_jowg, Sp_199591z10885, Sp_202921z11402, Sp_075060_toda, Sp_005351z306, Sp_112571z4255, Sp_180730_tnsu, Sp_180671z8352, Sp_005351z329, Sp_187800_tdoy, Sp_157351z6357, Sp_188050_cydp, Sp_092311z3291, Sp_202921z11327, Sp_157341z6337, Sp_167271z7333, Sp_192461z9852, Sp_171651z7654, Sp_014710_uwdh, Sp_012810_shnr,
Sp_116710_ptdd, Sp_167271z7328, Sp_208231z13334, Sp_174021z7864, Sp_023871z934, Sp_063010_gqfx, Sp_067640_hosz, Sp_111330_gtxi, Sp_086901z3084, Sp_187221z9144, Sp_196131z10347, Sp_194801z10112, Sp_034161z1315, Sp_208781z14948, Sp_208211z13234, Sp_071650_wwyd, Sp_192461z9845, Sp_187941z9192, Sp_175570_eauo, Sp_019160_mjmc, Sp_193781z10020, Sp_188791z9314, Sp_211241z17417, Sp_034161z1327, Sp_133840_gctg,
Sp_210340_iqne, Sp_184001z8787, Sp_009760_xpro, Sp_135960_kcru, Sp_208001z12480, Sp_003950_grpd, Sp_180671z8370, Sp_192441z9813, Sp_197561z10563, Sp_210010_gnpu, Sp_009250_pijj, Sp_107981z3990, Sp_090271z3176, Sp_005341z255, Sp_169311z7424, Sp_176041z8010, Sp_164801z7080, Sp_207821z12419, Sp_000730_gkax, Sp_189721z9435, Sp_171651z7618, Sp_026100_wsiz, Sp_174550_xkie, Sp_175150_xara, Sp_208391z13862,
Sp_107981z3985, Sp_167271z7329, Sp_193781z10022, Sp_115960_mjjo, Sp_179411z8197, Sp_174460_kqhs, Sp_198051z10627, Sp_151801z5983, Sp_202921z11386, Sp_164291z6905, Sp_197561z10572, Sp_179780_fscp, Sp_208041z12640, Sp_138000_xtnq, Sp_046850_crmk, Sp_123900_ofde, Sp_208211z13227, Sp_033790_xwzy, Sp_206710_gmkh, Sp_208251z13528, Sp_137270_redw, Sp_208251z13515, Sp_156101z6239, Sp_208440_fdks, Sp_208201z13166,
Sp_038080_erij, Sp_139811z5344, Sp_005331z199, Sp_088710_ujcp, Sp_125840_wchp, Sp_079600_wkxz, Sp_163811z6787, Sp_047070_mwwm, Sp_036291z1393, Sp_087100_jyhq, Sp_198781z10697, Sp_090420_phes, Sp_208251z13514, Sp_208041z12624, Sp_186291z9041, Sp_184001z8783, Sp_208251z13522, Sp_201741z11127, Sp_119751z4556, Sp_208431z13918, Sp_125350_tjxn, Sp_212551z17989, Sp_201421z11089, Sp_034161z1324, Sp_208351z13768,
Sp_209771z16554, Sp_183981z8756, Sp_064520_npas, Sp_138560_ymxx, Sp_215100_mphf, Sp_011401z591, Sp_174881z7936, Sp_199591z10907, Sp_208261z13618, Sp_187951z9198, Sp_172360_cszh, Sp_111390_dnnq, Sp_187020_oxmk, Sp_024751z968, Sp_208971z15530, Sp_208951z15485, Sp_047621z1756, Sp_155620_oaui, Sp_164291z6920, Sp_049110_ixgn, Sp_208031z12553, Sp_165651z7177, Sp_164301z6962, Sp_084000_qskw, Sp_208031z12548,
Sp_096981z3476, Sp_204421z11739, Sp_203041z11480, Sp_199591z10904, Sp_184001z8774, Sp_208031z12589, Sp_188170_jjoh, Sp_156101z6236, Sp_183131z8621, Sp_216121z18578, Sp_199041z10728, Sp_081601z2879, Sp_208231z13400, Sp_096720_tgee, Sp_197551z10548, Sp_199591z10892, Sp_208251z13606, Sp_196740_rikn, Sp_004160_aggf, Sp_208391z13876, Sp_031220_eepi, Sp_171821z7676, Sp_183131z8577, Sp_046320_qemh, Sp_018800_heox,
Sp_208001z12476, Sp_178580_odqn, Sp_010730_piyr, Sp_133730_dujk, Sp_016521z740, Sp_121481z4611, Sp_195820_kunu, Sp_208211z13213, Sp_076510_ytkf, Sp_029510_htkk, Sp_208781z14937, Sp_128971z4904, Sp_197561z10567, Sp_028100_ytie, Sp_072100_ezfi, Sp_174021z7832, Sp_019330_akhw, Sp_208231z13329, Sp_208041z12679, Sp_047050_qjrz, Sp_013701z666, Sp_085240_krhh, Sp_208391z13878, Sp_155630_zftr, Sp_027270_sgyf,
Sp_005331z216, Sp_088380_sjdj, Sp_040860_qftf, Sp_071040_wfjy, Sp_195631z10225, Sp_168450_deic, Sp_088760_qoqr, Sp_174021z7842, Sp_208211z13212, Sp_151880_payx, Sp_207821z12335, Sp_208781z15083, Sp_164800_oyaw, Sp_083760_gqey, Sp_101250_gcxf, Sp_094160_kfsk, Sp_202921z11362, Sp_208001z12494, Sp_180181z8293, Sp_204431z11761, Sp_063200_nzqo, Sp_207821z12354, Sp_208801z15126, Sp_183911z8729, Sp_208441z13974,
Sp_187071z9120, Sp_177971z8119, Sp_208391z13838, Sp_164291z6922, Sp_183981z8758, Sp_199050_asay, Sp_158811z6497, Sp_063540_spqj, Sp_208261z13641, Sp_005980_fjaz, Sp_030930_jumq, Sp_020040_jyko, Sp_207821z12285, Sp_184051z8822, Sp_208781z14972, Sp_208591z14514, Sp_164281z6888, Sp_208071z12852, Sp_064590_rajn, Sp_141710_erey, Sp_193801z10030, Sp_205081z11875, Sp_126650_jjdj, Sp_112280_pyyk, Sp_208231z13434,
Sp_042210_agke, Sp_208041z12659, Sp_165851z7204, Sp_113820_duzc, Sp_208231z13444, Sp_157351z6351, Sp_208251z13523, Sp_147810_efda, Sp_076720_mtua, Sp_156101z6271, Sp_050401z1827, Sp_196711z10391, Sp_176041z7998, Sp_107211z3907, Sp_005341z271, Sp_068460_dnzi, Sp_160980_zwgs, Sp_208031z12555, Sp_031710_zgsy, Sp_044380_zest, Sp_133470_sach, Sp_002590_xwyh, Sp_120670_ndfg, Sp_192420_gfqd, Sp_041740_gony,
Sp_167411z7344, Sp_006660_zjzh, Sp_051660_mood, Sp_159851z6560, Sp_207821z12287, Sp_101370_qdyw, Sp_127351z4845, Sp_050440_tayo, Sp_156710_npad, Sp_208571z14431, Sp_150521z5924, Sp_211691z17666, Sp_208211z13274, Sp_208181z13004, Sp_208391z13853, Sp_211331z17456, Sp_023100_dxyr, Sp_057740_nysu, Sp_210021z16782, Sp_189721z9461, Sp_111021z4169, Sp_020790_cnpg, Sp_180671z8367, Sp_202921z11314, Sp_167140_hsqd,
Sp_119561z4544, Sp_207070_nige, Sp_173180_nrsk, Sp_184011z8798, Sp_131321z5008, Sp_164411z6978, Sp_199601z10928, Sp_034950_nhis, Sp_202931z11469, Sp_025810_ngts, Sp_003270_hngc, Sp_005351z324, Sp_208251z13521, Sp_034161z1257, Sp_211901z17760, Sp_014440_dsja, Sp_206241z12044, Sp_198650_ppaw, Sp_020240_xaiq, Sp_198630_ipyo, Sp_164801z7051, Sp_210001z16732, Sp_195631z10241, Sp_092311z3272, Sp_183151z8639,
Sp_202361z11203, Sp_081431z2844, Sp_207821z12301, Sp_112571z4251, Sp_214281z18331, Sp_125700_mqoc, Sp_190361z9637, Sp_189721z9439, Sp_053170_mayi, Sp_189821z9522, Sp_190351z9608, Sp_105270_kyxt, Sp_207801z12242, Sp_209561z16309, Sp_134070_uhns, Sp_112571z4268, Sp_124540_tnfp, Sp_105610_xzmr, Sp_166831z7282, Sp_144361z5585, Sp_042130_zfdq, Sp_081870_niky, Sp_208211z13211, Sp_202921z11264, Sp_005351z286,
Sp_094630_xhhn, Sp_179411z8202, Sp_178571z8154, Sp_164801z7048, Sp_164301z6960, Sp_208591z14588, Sp_199591z10897, Sp_206741z12103, Sp_183131z8608, Sp_207821z12330, Sp_207811z12255, Sp_208431z13917, Sp_034161z1311, Sp_164891z7139, Sp_208971z15526, Sp_177051z8071, Sp_202921z11374, Sp_208211z13285, Sp_209211z15867, Sp_119130_qmgy, Sp_189731z9482, Sp_124660_fkoy, Sp_157351z6356, Sp_043780_hhqt, Sp_208781z14950,
Sp_164310_xaok, Sp_209751z16525, Sp_206041z12001, Sp_030551z1130, Sp_171811z7675, Sp_081601z2861, Sp_010660_fyio, Sp_192441z9822, Sp_057580_pspt, Sp_194801z10113, Sp_124711z4724, Sp_184121z8854, Sp_141391z5452, Sp_174021z7836, Sp_090271z3178, Sp_115760_hjrn, Sp_088090_kojk, Sp_183911z8736, Sp_173490_ijks, Sp_013781z670, Sp_192760_ipzu, Sp_208231z13435, Sp_206751z12105, Sp_214091z18285, Sp_214541z18399,
Sp_184001z8769, Sp_021020_ajig, Sp_070540_ngti, Sp_199601z10908, Sp_105050_qgjs, Sp_164291z6934, Sp_158811z6503, Sp_206571z12071, Sp_098130_ppjp, Sp_181700_zpcp, Sp_192450_speq, Sp_207821z12337, Sp_195651z10279, Sp_146150_zkdp, Sp_083461z2965, Sp_202921z11433, Sp_193800_ncxw, Sp_158811z6457, Sp_104900_wwwh, Sp_095610_fqnu, Sp_208491z14188, Sp_208351z13741, Sp_075261z2629, Sp_198891z10703, Sp_139811z5347,
Sp_108420_xrzx, Sp_180181z8289, Sp_085991z3056, Sp_178200_ceim, Sp_208801z15121, Sp_208201z13192, Sp_208801z15140, Sp_155860_sged, Sp_190880_jsrj, Sp_165851z7203, Sp_008060_wthy, Sp_128090_yisu, Sp_215960_sitf, Sp_071760_neoa, Sp_048031z1764, Sp_112890_ukka, Sp_101691z3683, Sp_128610_rwxw, Sp_008511z482, Sp_195340_mcpp, Sp_005351z333, Sp_184001z8770, Sp_092311z3287, Sp_197551z10547, Sp_208261z13635,
Sp_093630_nfsz, Sp_028961z1078, Sp_208391z13859, Sp_027490_oqoo, Sp_207821z12422, Sp_081720_jgdf, Sp_164801z7097, Sp_100590_qojs, Sp_208351z13739, Sp_147130_zjra, Sp_068500_rmfu, Sp_104970_cemp, Sp_164190_gdrs, Sp_037610_xrnu, Sp_207831z12426, Sp_005351z304, Sp_205711z11968, Sp_207821z12407, Sp_180671z8353, Sp_208351z13749, Sp_199601z10916, Sp_208441z13984, Sp_202921z11343, Sp_201980_kios, Sp_202931z11470,
Sp_194811z10142, Sp_080390_xfjp, Sp_208271z13646, Sp_130081z4949, Sp_181861z8463, Sp_056670_ocod, Sp_209031z15601, Sp_092311z3276, Sp_208231z13366, Sp_210331z16928, Sp_002630_fnqz, Sp_139811z5349, Sp_192441z9828, Sp_005341z249, Sp_079671z2764, Sp_083510_fzfq, Sp_058840_fqog, Sp_174021z7865, Sp_207050_kfho, Sp_005351z323, Sp_208211z13216, Sp_208741z14839, Sp_208211z13267, Sp_183151z8643, Sp_092770_uprp,
Sp_184001z8772, Sp_201430_iuzo, Sp_087320_osjm, Sp_195021z10163, Sp_199601z10915, Sp_184011z8809, Sp_034161z1306, Sp_067800_anrf, Sp_136621z5215, Sp_047350_goqz, Sp_214061z18267, Sp_202921z11430, Sp_127351z4848, Sp_146400_pztt, Sp_024741z966, Sp_208251z13518, Sp_164801z7050, Sp_001811z67, Sp_149820_edoq, Sp_165851z7209, Sp_140980_mtuj, Sp_208130_rxex, Sp_080590_ajge, Sp_194120_eggr, Sp_209351z16179,
Sp_005341z256, Sp_210211z16833, Sp_208041z12630, Sp_066600_xfia, Sp_207821z12398, Sp_010260_rsxf, Sp_171291z7536, Sp_145920_fotd, Sp_189731z9505, Sp_100751z3640, Sp_172980_wdxy, Sp_188690_imcf, Sp_102011z3696, Sp_155920_gjdz, Sp_122340_dxwh, Sp_175680_kmaw, Sp_066541z2350, Sp_145670_kndx, Sp_129880_qkmq, Sp_005711z395, Sp_202900_exar, Sp_041301z1539, Sp_208731z14814, Sp_166170_xhdj, Sp_108630_azpy,
Sp_199571z10820, Sp_138210_mznw, Sp_208551z14284, Sp_208851z15278, Sp_195811z10326, Sp_182320_mpms, Sp_163120_ojwn, Sp_208231z13303, Sp_180681z8375, Sp_185850_krch, Sp_017700_wqun, Sp_208471z14075, Sp_192441z9812, Sp_045470_sewy, Sp_208391z13814, Sp_005341z245, Sp_198191z10643, Sp_112400_rahx, Sp_080520_ofue, Sp_208251z13517, Sp_164301z6942, Sp_180011z8266, Sp_137750_pqom, Sp_130240_jxjd, Sp_143450_awpy,
Sp_197531z10519, Sp_093240_chfx, Sp_059190_tkiw, Sp_208981z15544, Sp_092760_ixii, Sp_186950_uzmo, Sp_162971z6731, Sp_154841z6161, Sp_209261z16051, Sp_114481z4346, Sp_204421z11737, Sp_197561z10561, Sp_002550_kzsc, Sp_183981z8752, Sp_204431z11752, Sp_032910_kezp, Sp_185521z8984, Sp_207821z12286, Sp_045140_sdrk, Sp_199030_hfxx, Sp_205711z11961, Sp_208591z14467, Sp_208151z12951, Sp_033420_xcju, Sp_157351z6355,
Sp_097360_piko, Sp_014551z695, Sp_211391z17507, Sp_149080_zjue, Sp_081010_gkdd, Sp_096850_eoze, Sp_176470_uype, Sp_164690_gadr, Sp_154841z6160, Sp_195631z10228, Sp_207811z12257, Sp_204431z11755, Sp_211550_nhdn, Sp_074130_rary, Sp_172651z7729, Sp_063720_coay, Sp_117880_adfp, Sp_183151z8638, Sp_036150_wnzp, Sp_215691z18535, Sp_171291z7532, Sp_199601z10918, Sp_053051z1920, Sp_205711z11964, Sp_165851z7205,
Sp_145861z5668, Sp_183131z8590, Sp_007151z436, Sp_174230_idom, Sp_192441z9833, Sp_192471z9873, Sp_189300_ukuc, Sp_096240_riio, Sp_156101z6235, Sp_212070_peaj, Sp_184121z8872, Sp_148040_qqkw, Sp_094420_qkqc, Sp_190361z9617, Sp_208211z13218, Sp_129241z4914, Sp_162680_grhq, Sp_194801z10118, Sp_000100_icuw, Sp_208391z13821, Sp_189731z9508, Sp_204140_rroy, Sp_207821z12351, Sp_144170_kcsi, Sp_069970_emrs,
Sp_043230_qame, Sp_208781z14947, Sp_208121z12890, Sp_174021z7850, Sp_114960_gtsx, Sp_197540_ezno, Sp_208231z13361, Sp_194801z10140, Sp_187961z9221, Sp_005351z384, Sp_000970_mtuh, Sp_071980_meee, Sp_187941z9189, Sp_106200_pssf, Sp_212990_zwms, Sp_164801z7099, Sp_181921z8472, Sp_208181z13089, Sp_092311z3265, Sp_168900_zjjg, Sp_184121z8871, Sp_070390_arqf, Sp_193801z10033, Sp_127360_xwcd, Sp_190120_njgf,
Sp_038910_uekx, Sp_184141z8889, Sp_127351z4843, Sp_198051z10623, Sp_038650_mysj, Sp_046181z1719, Sp_209751z16530, Sp_208251z13581, Sp_005331z217, Sp_001491z51, Sp_134710_aaft, Sp_031410_prpq, Sp_208391z13806, Sp_208041z12610, Sp_208881z15346, Sp_197531z10524, Sp_134880_epyd, Sp_083161z2927, Sp_179800_izar, Sp_168800_nchk, Sp_099590_hchz, Sp_208451z14052, Sp_011620_mxpo, Sp_093160_suzj, Sp_037870_aoof,
Sp_205091z11885, Sp_174670_kisf, Sp_109420_sare, Sp_092840_ushx, Sp_062310_iczy, Sp_209591z16347, Sp_202931z11459, Sp_052040_kgya, Sp_202921z11438, Sp_135881z5177, Sp_209241z15990, Sp_208211z13279, Sp_034161z1258, Sp_174881z7933, Sp_204210_ehye, Sp_208431z13955, Sp_148600_qtyy, Sp_085130_iaao, Sp_199601z10909, Sp_151990_chpm, Sp_208810_pkgi, Sp_061340_haje, Sp_050170_cdsw, Sp_214271z18326, Sp_094270_jera,
Sp_025910_ndto, Sp_170660_deur, Sp_192441z9818, Sp_039510_okya, Sp_197561z10571, Sp_206751z12104, Sp_129210_pkck, Sp_114160_oiaw, Sp_170031z7474, Sp_154841z6129, Sp_205420_drgy, Sp_207821z12275, Sp_208761z14851, Sp_207481z12174, Sp_178230_gaqz, Sp_202921z11399, Sp_211981z17795, Sp_047550_aazf, Sp_090160_noes, Sp_208851z15259, Sp_032050_xtey, Sp_164801z7098, Sp_178500_okao, Sp_111021z4165, Sp_091160_ruoa,
Sp_158440_eusz, Sp_060610_zcnc, Sp_063970_edsf, Sp_154841z6166, Sp_209831z16609, Sp_205490_oaoz, Sp_189721z9471, Sp_077970_usqm, Sp_156501z6292, Sp_198110_gmmc, Sp_202630_ytgo, Sp_011060_qxui, Sp_165191z7154, Sp_197531z10522, Sp_099401z3586, Sp_208431z13935, Sp_180181z8298, Sp_091530_dkoz, Sp_195641z10269, Sp_058340_owmy, Sp_166641z7279, Sp_107320_tacc, Sp_208801z15123, Sp_208181z13027, Sp_066040_znzz,
Sp_214400_erpf, Sp_184051z8816, Sp_049750_oher, Sp_208231z13392, Sp_199470_ayfk, Sp_164291z6919, Sp_165841z7188, Sp_005331z219, Sp_176041z8005, Sp_138280_fsxd, Sp_214281z18329, Sp_208611z14601, Sp_106950_aekr, Sp_141750_uetr, Sp_010981z574, Sp_165851z7220, Sp_208211z13228, Sp_183151z8641, Sp_138180_qpfo, Sp_202921z11344, Sp_023541z925, Sp_199591z10900, Sp_009270_ciun, Sp_081601z2869, Sp_069240_ized,
Sp_171140_uauo, Sp_114110_jfru, Sp_066970_zmxi, Sp_207981z12453, Sp_154841z6159, Sp_199581z10841, Sp_199100_tzyr, Sp_208351z13740, Sp_207821z12389, Sp_164801z7059, Sp_182511z8537, Sp_192471z9858, Sp_135930_cwot, Sp_193781z10006, Sp_112571z4259, Sp_141081z5436, Sp_160900_eqah, Sp_060400_tkam, Sp_052480_wsyg, Sp_104750_tauk, Sp_071100_gcfg, Sp_208231z13393, Sp_209241z15978, Sp_019230_oihr, Sp_169720_xick,
Sp_208251z13559, Sp_164291z6929, Sp_147820_pwmt, Sp_032180_jgan, Sp_208181z13076, Sp_038380_qgwf, Sp_105520_dqoh, Sp_208351z13761, Sp_185090_hctn, Sp_113360_otkx, Sp_022540_rgei, Sp_174021z7857, Sp_197351z10462, Sp_054311z1975, Sp_169761z7448, Sp_105790_qhsd, Sp_005351z327, Sp_208951z15488, Sp_208231z13443, Sp_070830_sgtg, Sp_034161z1280, Sp_196841z10403, Sp_173220_qxoi, Sp_193781z9993, Sp_089770_riey,
Sp_164281z6876, Sp_202921z11361, Sp_073270_hmaq, Sp_208441z13994, Sp_164801z7055, Sp_005341z232, Sp_124510_qtir, Sp_195180_jgxq, Sp_125000_iofx, Sp_150170_oscx, Sp_207821z12417, Sp_207811z12261, Sp_213040_dmaw, Sp_204681z11821, Sp_151031z5941, Sp_063050_ujup, Sp_174021z7828, Sp_207821z12352, Sp_210571z17164, Sp_077001z2677, Sp_171370_xsqw, Sp_144780_zeki, Sp_006730_qaih, Sp_053440_txtw, Sp_207821z12415,
Sp_082400_wspk, Sp_164291z6915, Sp_165901z7223, Sp_017330_hwgq, Sp_034161z1265, Sp_005341z242, Sp_212400_nimr, Sp_208851z15262, Sp_192241z9782, Sp_211231z17410, Sp_154841z6128, Sp_208851z15298, Sp_192471z9857, Sp_209241z15999, Sp_190361z9629, Sp_005340_nkex, Sp_127351z4850, Sp_022160_rjwd, Sp_208781z14961, Sp_208981z15548, Sp_208981z15547, Sp_169791z7455, Sp_208811z15158, Sp_120550_jjie, Sp_208031z12590
